Isopentenyl diphosphate biosynthesis via mevalonate pathway in Enterococcus faecium DO

Class: Isoprenoid biosynthesis. Proteins placed by automatic annotation (unreviewed entries).

Other members. Genes: mvaK (HMPREF0351_10223, Q3XZL1), mvk (HMPREF0351_10225, Q3XZL3)
